Organism: Swaminathania salitolerans. Proteins placed by automatic annotation (unreviewed entries).

Sub-pathway: chorismate from D-erythrose 4-phosphate and phosphoenolpyruvate
Step 2 of 7: 3-dehydroquinate synthase (EC 4.2.3.4); shikimate kinase (EC 2.7.1.71). Genes: aroB (SSA02_05640, A0A511BM40)
  7-phospho-2-dehydro-3-deoxy-D-arabino-heptonate = 3-dehydroquinate + phosphate [RHEA:21968]
  shikimate + ATP = 3-phosphoshikimate + ADP + H(+) [RHEA:13121]
Step 3 of 7: 3-dehydroquinate dehydratase (EC 4.2.1.10). Genes: aroQ (SSA02_03900, A0A511BLK5)
  3-dehydroquinate = 3-dehydroshikimate + H2O [RHEA:21096]
Step 4 of 7: shikimate dehydrogenase (NADP(+)) (EC 1.1.1.25). Genes: aroE (SSA02_07630, A0A511BMP0)
  shikimate + NADP(+) = 3-dehydroshikimate + NADPH + H(+) [RHEA:17737]
Step 6 of 7: 3-phosphoshikimate 1-carboxyvinyltransferase (EC 2.5.1.19). Genes: aroA (SSA02_04540, A0A511BLT4)
  3-phosphoshikimate + phosphoenolpyruvate = 5-O-(1-carboxyvinyl)-3-phosphoshikimate + phosphate [RHEA:21256]
Step 7 of 7: chorismate synthase (EC 4.2.3.5). Genes: aroC (SSA02_07930, A0A511BMR5)
  5-O-(1-carboxyvinyl)-3-phosphoshikimate = chorismate + phosphate [RHEA:21020]

Pathway: chorismate biosynthesis (metabolic intermediate biosynthesis) in Swaminathania salitolerans.
